MapMan bin: Vesicle trafficking > post-Golgi trafficking > clathrin coated vesicle (CCV) machinery > CCV plasma membrane detachment
Species: Avicennia marina
Database: MapMan bin assignment (PLAZA 5.0)
Identifier: 22.3.1.9
Parent bin: Vesicle trafficking > post-Golgi trafficking > clathrin coated vesicle (CCV) machinery
Child terms with annotated genes: Vesicle trafficking > post-Golgi trafficking > clathrin coated vesicle (CCV) machinery > CCV plasma membrane detachment > dynamin (DRP2) (2)

Vesicle trafficking > post-Golgi trafficking > clathrin coated vesicle (CCV) machinery > CCV plasma membrane detachment > dynamin (DRP2) (2):
MSTRG.1580, MSTRG.25491
